AMPK inhibits chREBP transcriptional activation activity

Organism: Mus musculus
Source: Reactome R-MMU-163680; GO: regulation of fatty acid biosynthetic process (GO:0042304)

Inferred computationally, by protein orthology, from the curated human pathway; names of forms and residue numbers follow that pathway's proteins.

Parent pathway: Integration of energy metabolism

Evidence (PubMed): 12829246, 11724780, 10698692, 15509864

Steps (the source gives no order):

1. AMP binds to gamma subunit of AMP kinase heterotrimer
Reaction: AMPK heterotrimer (inactive) + AMP => AMPK heterotrimer:AMP
Location: nucleoplasm
Where:
  AMPK heterotrimer (inactive) = complex of Prkaa2, PRKAB2, PRKAG2
  AMPK heterotrimer:AMP = complex of AMPK gamma2:AMP, Prkaa2, PRKAB2
  AMPK gamma2:AMP = complex of AMP, PRKAG2
Evidence (PubMed): 10698692

2. ADIPOQ trimer binds ADIPOR dimers
Reaction: ADIPOQ trimer [extracellular region] + ADIPOR dimers [plasma membrane] => ADIPOQ trimer:ADIPOR dimers [plasma membrane]
Catalysed by: ADIPOQ trimer [extracellular region], receptor ligand activity
Where:
  ADIPOQ trimer = complex of 3 ADIPOQ
  ADIPOR dimers = any of ADIPOR1 dimer, ADIPOR2 dimer, ADIPOR1:ADIPOR2
  ADIPOR1 dimer = complex of 2 Adipor1
  ADIPOR2 dimer = complex of 2 Adipor2
  ADIPOR1:ADIPOR2 = complex of Adipor2, Adipor1
  ADIPOQ trimer:ADIPOR dimers = complex of ADIPOQ trimer, ADIPOR dimers
Evidence (PubMed): 26578976, 12878598, 12802337

Participating genes (6): Adipoq, Adipor1, Adipor2, Prkaa2, Prkab2, Prkag2